Pathway: Peptidoglycan biosynthesis - Arcobacter iocasae
KEGG pathway aie00550
Organism: Arcobacter iocasae (Prokaryotes > Bacteria > Campylobacterota > Arcobacter)
Derived from the reference map by orthology, which does not show that the pathway is active here.
Only part of this genome's gene assignments is listed here.
Class: Metabolism > Glycan biosynthesis and metabolism

[Reactions]
UDP-N-acetyl-alpha-D-glucosamine => UDP-N-acetyl-3-(1-carboxyvinyl)-D-glucosamine. Phosphoenolpyruvate + UDP-N-acetyl-alpha-D-glucosamine <=> UDP-N-acetyl-3-(1-carboxyvinyl)-D-glucosamine + Orthophosphate (R00660, EC 2.5.1.7). Catalysed by UDP-N-acetylglucosamine 1-carboxyvinyltransferase: murA (LXN10_02165).
UDP-N-acetylmuramate => UDP-N-acetylmuramoyl-L-alanine. ATP + UDP-N-acetylmuramate + L-Alanine <=> ADP + Orthophosphate + UDP-N-acetylmuramoyl-L-alanine (R03193, EC 6.3.2.8). Catalysed by UDP-N-acetylmuramate--alanine ligase: murC (LXN10_05055).
UDP-N-acetylmuramoyl-L-alanine => UDP-N-acetylmuramoyl-L-alanyl-D-glutamate. ATP + UDP-N-acetylmuramoyl-L-alanine + D-Glutamate <=> ADP + Orthophosphate + UDP-N-acetylmuramoyl-L-alanyl-D-glutamate (R02783, EC 6.3.2.9). Catalysed by UDP-N-acetylmuramoylalanine--D-glutamate ligase: murD (LXN10_03785).
UDPMurNAc(oyl-L-Ala-D-gamma-Glu-L-Lys-D-Ala-D-Ala) + di-trans,poly-cis-Undecaprenyl phosphate => MurAc(oyl-L-Ala-D-gamma-Glu-L-Lys-D-Ala-D-Ala)-diphospho-undecaprenol. UDPMurNAc(oyl-L-Ala-D-gamma-Glu-L-Lys-D-Ala-D-Ala) + di-trans,poly-cis-Undecaprenyl phosphate <=> UMP + MurAc(oyl-L-Ala-D-gamma-Glu-L-Lys-D-Ala-D-Ala)-diphospho-undecaprenol (R05629, EC 2.7.8.13). Catalysed by phospho-N-acetylmuramoyl-pentapeptide-transferase: mraY (LXN10_03790).
UDP-N-acetylmuramoyl-L-alanyl-D-glutamyl-6-carboxy-L-lysyl-D-alanyl-D-alanine + di-trans,poly-cis-Undecaprenyl phosphate => Undecaprenyl-diphospho-N-acetylmuramoyl-L-alanyl-D-glutamyl-meso-2,6-diaminopimeloyl-D-alanyl-D-alanine. UDP-N-acetylmuramoyl-L-alanyl-D-glutamyl-6-carboxy-L-lysyl-D-alanyl-D-alanine + di-trans,poly-cis-Undecaprenyl phosphate <=> UMP + Undecaprenyl-diphospho-N-acetylmuramoyl-L-alanyl-D-glutamyl-meso-2,6-diaminopimeloyl-D-alanyl-D-alanine (R05630, EC 2.7.8.13). Catalysed by phospho-N-acetylmuramoyl-pentapeptide-transferase: mraY.

[Other genes on the map]
LXN10_03850: penicillin-binding protein 2 [K03587; EC 3.4.16.4]
LXN10_03805: transglycosylase domain-containing protein [K05366; EC 2.4.99.28, 3.4.16.4]
mrdA (LXN10_00385): penicillin-binding protein 2 [K05515; EC 3.4.16.4]
